Organism: Lachnospira eligens ATCC 27750. Proteins placed by automatic annotation (unreviewed entries).

Sub-pathway: FAD from FMN
Step 1 of 1: FAD synthase (EC 2.7.7.2); riboflavin kinase (EC 2.7.1.26). Genes: EUBELI_00898 (C4Z5P1)
  FMN + ATP + H(+) = FAD + diphosphate [RHEA:17237]
  riboflavin + ATP = FMN + ADP + H(+) [RHEA:14357]

Pathway: FAD biosynthesis (cofactor biosynthesis) in Lachnospira eligens ATCC 27750.
